A KEGG organism pathway
Organism: Enterococcus sp. SB12 (Prokaryotes > Bacteria > Bacilli > Enterococcus)
The steps and any description are KEGG's general ones. This genome's genes are matched to them by orthology.
Only part of this genome's gene assignments is listed here.

Reactions:
* L-Methionine => S-Adenosyl-L-methionine. Orthophosphate + Diphosphate + S-Adenosyl-L-methionine <=> ATP + L-Methionine + H2O (R00177, EC 2.5.1.6). Catalysed by S-adenosylmethionine synthetase: metK (RBL01_011615).

The pathway described above: Biosynthesis of various plant secondary metabolites - Enterococcus sp. SB12
KEGG pathway enq00999
Class: Metabolism > Biosynthesis of other secondary metabolites
